IL17RB: predicted functional interactions
Reactome functional interaction network. Organism: Homo sapiens.

IL17RB has a predicted functional interaction (classifier score) with IL17RD (0.94), IL17RE (0.92), TRAF3IP2 (0.91).